Folate metabolism in Lachnospiraceae nov ERR2221183
Subsystem of AGORA2 Lachnospiraceae nov ERR2221183, a genome-scale metabolic model of Lachnospiraceae nov ERR2221183, version 2.01. It holds 13 reactions and 12 genes.
Reactions are grouped by the subsystem they have in other AGORA2 strains.

- chorismate + L-glutamine → 4-amino-4-deoxychorismate + L-glutamate in the cytoplasm. 4-amino-4-deoxychorismate synthase (EC 2.6.1.85), encoded by ERR2221183.contigs.RAST.CDS.3017.
- ATP + Dihydropteroate + L-glutamate → ADP + 7,8-Dihydrofolate + proton + hydrogenphosphate in the cytoplasm. dihydrofolate synthase (EC 6.3.2.12), encoded by ERR2221183.contigs.RAST.CDS.4352 and ERR2221183.contigs.RAST.CDS.4352.
- 7,8-Dihydrofolate + Nicotinamide adenine dinucleotide phosphate ⇌ Folate + Nicotinamide adenine dinucleotide phosphate - reduced in the cytoplasm. dihydrofolate reductase (EC 1.5.1.3), encoded by ERR2221183.contigs.RAST.CDS.4847 or ERR2221183.contigs.RAST.CDS.4846.
- 7,8-Dihydrofolate + proton + Nicotinamide adenine dinucleotide phosphate - reduced ⇌ Nicotinamide adenine dinucleotide phosphate + 5,6,7,8-Tetrahydrofolate in the cytoplasm. Dihydrofolate Reductase (EC 1.5.1.3), encoded by ERR2221183.contigs.RAST.CDS.4847 or ERR2221183.contigs.RAST.CDS.4846.
- ATP + L-glutamate + 5,6,7,8-Tetrahydrofolate → ADP + proton + hydrogenphosphate + Tetrahydrofolyl-[Glu](2) in the cytoplasm. TetrahydrofolateL-glutamate gamma-ligase (ADP-forming) (EC 6.3.2.17), encoded by ERR2221183.contigs.RAST.CDS.4352 and ERR2221183.contigs.RAST.CDS.4352.
- ATP + Formate + 5,6,7,8-Tetrahydrofolate → 10-Formyltetrahydrofolate + ADP + hydrogenphosphate in the cytoplasm. Formate-Tetrahydrofolate Ligase (EC 6.3.2.17), encoded by ERR2221183.contigs.RAST.CDS.1840.
- 10-Formyltetrahydrofolate + ATP + 4 L-glutamate → 10-formyltetrahydrofolate-[Glu](5) + ADP + 3 Water + proton + hydrogenphosphate in the cytoplasm. Folylpolyglutamate Synthetase (10Fthf) (EC 6.3.2.17), encoded by ERR2221183.contigs.RAST.CDS.4352 and ERR2221183.contigs.RAST.CDS.4352.
- Water + 5,10-Methenyltetrahydrofolate ⇌ 10-Formyltetrahydrofolate + proton in the cytoplasm. Methenyltetrahydrofolate Cyclohydrolase (EC 3.5.4.9), encoded by ERR2221183.contigs.RAST.CDS.1840 or (ERR2221183.contigs.RAST.CDS.3302 and ERR2221183.contigs.RAST.CDS.3302).
- meso-2,6-Diaminoheptanedioate + Water + Nicotinamide adenine dinucleotide phosphate ⇌ proton + L-2-Amino-6-oxopimelate + Nicotinamide adenine dinucleotide phosphate - reduced + Ammonium in the cytoplasm. Meso-diaminopimelate D-dehydrogenase (EC 1.4.1.16), encoded by ERR2221183.contigs.RAST.CDS.5058.
- 5-Formiminotetrahydrofolate + 2 proton ⇌ 5,10-Methenyltetrahydrofolate + Ammonium in the cytoplasm. Formiminotetrahydrofolate Cyclodeaminase (Ec 4.3.1.4) (EC 3.2.1.18), encoded by ERR2221183.contigs.RAST.CDS.3315.
- 5,10-Methylenetetrahydrofolate + Nicotinamide adenine dinucleotide phosphate ⇌ 5,10-Methenyltetrahydrofolate + Nicotinamide adenine dinucleotide phosphate - reduced in the cytoplasm. Methylenetetrahydrofolate Dehydrogenase (NADP) (EC 1.5.1.5), encoded by ERR2221183.contigs.RAST.CDS.3302 and ERR2221183.contigs.RAST.CDS.3302.
- 5-formyltetrahydrofolate(2-) + ATP → ADP + 5,10-Methenyltetrahydrofolate + hydrogenphosphate in the cytoplasm. 5-Formethyltetrahydrofolate Cyclo-Ligase (EC 6.3.3.2), encoded by ERR2221183.contigs.RAST.CDS.1785 or ERR2221183.contigs.RAST.CDS.2161.
- 5-Methyltetrahydrofolate + Nicotinamide adenine dinucleotide phosphate ⇌ 2 proton + 5,10-Methylenetetrahydrofolate + Nicotinamide adenine dinucleotide phosphate - reduced in the cytoplasm. methylenetetrahydrofolate reductase NADPH2 (EC 1.5.1.20), encoded by ERR2221183.contigs.RAST.CDS.4999 or ERR2221183.contigs.RAST.CDS.379.

Genes: ERR2221183.contigs.RAST.CDS.3017, ERR2221183.contigs.RAST.CDS.5058, ERR2221183.contigs.RAST.CDS.4847, ERR2221183.contigs.RAST.CDS.4846, ERR2221183.contigs.RAST.CDS.4352, ERR2221183.contigs.RAST.CDS.3315, ERR2221183.contigs.RAST.CDS.1785, ERR2221183.contigs.RAST.CDS.2161, ERR2221183.contigs.RAST.CDS.1840, ERR2221183.contigs.RAST.CDS.4999, ERR2221183.contigs.RAST.CDS.379, ERR2221183.contigs.RAST.CDS.3302